# Lysine biosynthesis - Glaesserella sp. 15-184
KEGG pathway gle00300
Organism: Glaesserella sp. 15-184 (Prokaryotes > Bacteria > other Gammaproteobacteria > Glaesserella)
Genes are placed on KEGG's reference pathway by orthology. The organism may not use every step.
Only part of this genome's gene assignments is listed here.
Class: Metabolism > Amino acid metabolism

[Lysine biosynthesis, succinyl-DAP pathway, aspartate => lysine (module M00016, complete in this genome)]
(1) L-Aspartate => 4-Phospho-L-aspartate. ATP + L-Aspartate <=> ADP + 4-Phospho-L-aspartate (R00480, EC 2.7.2.4). Catalysed by aspartate kinase: CJD39_02755; bifunctional aspartokinase / homoserine dehydrogenase 1: CJD39_01835.
(2) 4-Phospho-L-aspartate => L-Aspartate 4-semialdehyde. L-Aspartate 4-semialdehyde + Orthophosphate + NADP+ <=> 4-Phospho-L-aspartate + NADPH + H+ (R02291, EC 1.2.1.11). Catalysed by aspartate-semialdehyde dehydrogenase: asd (CJD39_10875).
(3) L-Aspartate 4-semialdehyde => (2S,4S)-4-Hydroxy-2,3,4,5-tetrahydrodipicolinate. L-Aspartate 4-semialdehyde + Pyruvate <=> (2S,4S)-4-Hydroxy-2,3,4,5-tetrahydrodipicolinate + H2O (R10147, EC 4.3.3.7). Catalysed by 4-hydroxy-tetrahydrodipicolinate synthase: CJD39_03885.
(4) (2S,4S)-4-Hydroxy-2,3,4,5-tetrahydrodipicolinate => 2,3,4,5-Tetrahydrodipicolinate. 2,3,4,5-Tetrahydrodipicolinate + NAD+ + H2O <=> (2S,4S)-4-Hydroxy-2,3,4,5-tetrahydrodipicolinate + NADH + H+ (R04198, EC 1.17.1.8). Catalysed by 4-hydroxy-tetrahydrodipicolinate reductase: CJD39_02645. Alternatively: 2,3,4,5-Tetrahydrodipicolinate + NADP+ + H2O <=> (2S,4S)-4-Hydroxy-2,3,4,5-tetrahydrodipicolinate + NADPH + H+ (R04199, EC 1.17.1.8). Catalysed by 4-hydroxy-tetrahydrodipicolinate reductase: CJD39_02645.
(5) 2,3,4,5-Tetrahydrodipicolinate => N-Succinyl-2-L-amino-6-oxoheptanedioate. Succinyl-CoA + 2,3,4,5-Tetrahydrodipicolinate + H2O <=> CoA + N-Succinyl-2-L-amino-6-oxoheptanedioate (R04365, EC 2.3.1.117). Catalysed by 2,3,4,5-tetrahydropyridine-2,6-dicarboxylate N-succinyltransferase: dapD (CJD39_08050).
(6) N-Succinyl-2-L-amino-6-oxoheptanedioate <=> N-Succinyl-LL-2,6-diaminoheptanedioate. N-Succinyl-LL-2,6-diaminoheptanedioate + 2-Oxoglutarate <=> N-Succinyl-2-L-amino-6-oxoheptanedioate + L-Glutamate (R04475, EC 2.6.1.17). Catalysed by acetylornithine/N-succinyldiaminopimelate aminotransferase: CJD39_03235.
(7) N-Succinyl-LL-2,6-diaminoheptanedioate => LL-2,6-Diaminoheptanedioate. N-Succinyl-LL-2,6-diaminoheptanedioate + H2O <=> Succinate + LL-2,6-Diaminoheptanedioate (R02734, EC 3.5.1.18). Catalysed by succinyl-diaminopimelate desuccinylase: dapE (CJD39_11335).
(8) LL-2,6-Diaminoheptanedioate <=> meso-2,6-Diaminoheptanedioate (R02735, EC 5.1.1.7). Catalysed by diaminopimelate epimerase: CJD39_09345.
(9) meso-2,6-Diaminoheptanedioate => L-Lysine. meso-2,6-Diaminoheptanedioate <=> L-Lysine + CO2 (R00451, EC 4.1.1.20). Catalysed by diaminopimelate decarboxylase: lysA (CJD39_09285).

[Further reactions]
meso-2,6-Diaminoheptanedioate => UDP-N-acetylmuramoyl-L-alanyl-gamma-D-glutamyl-meso-2,6-diaminopimelate. ATP + UDP-N-acetylmuramoyl-L-alanyl-D-glutamate + meso-2,6-Diaminoheptanedioate <=> ADP + Orthophosphate + UDP-N-acetylmuramoyl-L-alanyl-gamma-D-glutamyl-meso-2,6-diaminopimelate (R02788, EC 6.3.2.13). Catalysed by UDP-N-acetylmuramoyl-L-alanyl-D-glutamate--2,6-diaminopimelate ligase: CJD39_06640.
UDP-N-acetylmuramoyl-L-alanyl-gamma-D-glutamyl-meso-2,6-diaminopimelate => UDP-N-acetylmuramoyl-L-alanyl-D-glutamyl-6-carboxy-L-lysyl-D-alanyl-D-alanine. ATP + UDP-N-acetylmuramoyl-L-alanyl-gamma-D-glutamyl-meso-2,6-diaminopimelate + D-Alanyl-D-alanine <=> ADP + Orthophosphate + UDP-N-acetylmuramoyl-L-alanyl-D-glutamyl-6-carboxy-L-lysyl-D-alanyl-D-alanine (R04617, EC 6.3.2.10). Catalysed by UDP-N-acetylmuramoyl-tripeptide--D-alanyl-D-alanine ligase: CJD39_06630.
L-Homoserine <=> L-Aspartate 4-semialdehyde. L-Homoserine + NAD+ <=> L-Aspartate 4-semialdehyde + NADH + H+ (R01773, EC 1.1.1.3). Catalysed by bifunctional aspartokinase / homoserine dehydrogenase 1: CJD39_01835.
L-Homoserine <=> L-Aspartate 4-semialdehyde. L-Homoserine + NADP+ <=> L-Aspartate 4-semialdehyde + NADPH + H+ (R01775, EC 1.1.1.3). Catalysed by bifunctional aspartokinase / homoserine dehydrogenase 1: CJD39_01835.

[Modules complete in this genome]
Lysine biosynthesis, succinyl-DAP pathway, aspartate => lysine (M00016)
